Pathway: Morphine addiction - Microtus oregoni (creeping vole)
KEGG pathway morg05032
Organism: Microtus oregoni (creeping vole) (Eukaryotes > Animals > Mammals > Rodents)
The steps and any description are KEGG's general ones. This genome's genes are matched to them by orthology.
Class: Human Diseases > Substance dependence

Morphine is an alkaloid from the plant extracts of opium poppy. Although morphine is highly effective for the treatment of pain, it is also known to be intensely addictive. We now know that the most important brain-reward circuit involves dopamine (DA) -containing neurons in the ventral tegmental area (VTA) of the midbrain and their target areas in the limbic forebrain, in particular, the nucleus accumbens (NAc) and frontal regions of cerebral cortex. Morphine can cause indirect excitation of VTA dopamine neurons by reducing inhibitory synaptic transmission mediated by GABAergic neurons. The chronic use of morphine is characterized by adaptive changes in neurons and neuronal communication; such adaptations (e.g., 'superactivation' of adenylyl cyclase) must underlie altered behaviour associated with morphine dependence and withdrawal syndrome, as well as drug-induced craving and relapse to drug use.

Interactions and regulation (reference wiring, genes placed by orthology):
4-Aminobutanoate activates Gabra3 group (Gabra3, Gabra5, Gabra4, Gabra2, Gabra1, Gabra6, Gabrb3, Gabrb1, Gabrb2, Gabrg3, Gabrg1, Gabrg2, Gabrp, 121440443 [GABRA], 121440235 [GABRE], 121440466 [GABRE], 121458405 [GABRR]) and Gabbr1/Gabbr2.
Gabbr1/Gabbr2 activates Gnai3 group (Gnai3, Gnai2, Gnao1, Gnb2, Gnb3, Gnb4, Gnb5, Gng2, Gng3, Gng4, Gng5, Gng7, Gng8, Gng10, Gng11, Gng12, Gng14, Gng13, Gngt1, Gngt2, 121434752 [GNAI], 121437910 [GNAI], 121458947 [GNAI], 121441334 [GNB1], 121443529 [GNB1], 121448045 [GNB1], 121432656 [GNG4], 121452966 [GNG5], 121447476 [GNG11], 121462469 [GNG13]).
Gnai3 group activates Kcnj6.
Morphine sulfate (USP)/Morphine hydrochloride hydrate (JP19)/Morphine (BAN) activates Oprm1.
Oprm1 activates Gnai3 group.
Gnai3 group activates Kcnj3 group (Kcnj3, Kcnj6, Kcnj9, Kcnj5).
Gnai3 group inhibits Adcy1 group (Adcy1, Adcy2, Adcy4, Adcy5, Adcy6, Adcy7, Adcy8, Adcy9, 121439713 [ADCY3], 121439725 [ADCY3]) and Cacna1a/Cacna1b.
Adcy1 group activates 3',5'-Cyclic AMP.
3',5'-Cyclic AMP activates Prkacb/Prkaca.
Grk3 group (Grk3, Grk2, Grk6, Grk5, 121436435 [GRK4_5_6], 121445804 [GRK4_5_6], 121459367 [GRK4_5_6]) activates Oprm1 by phosphorylation.
Oprm1 activates Gnas/121440831 [GNAS].
Gnai3 group activates Adcy1 group.
Prkacb/Prkaca activates Gnai3 group by phosphorylation.
Gnas/121440831 [GNAS] activates Adcy1 group.
Dopamine activates Drd1/121444491 [DRD1].
Drd1/121444491 [DRD1] activates Gnas/121440831 [GNAS].
Arrb2/121455237 [ARRB]/121458738 [ARRB] binds Oprm1.
Prkca/Prkcb/Prkcg activates Adcy1 group.
Prkca/Prkcb/Prkcg activates Gnai3 group by phosphorylation.
Adenosine activates Adora1.

Genes:
Grk3 (121446010): beta-adrenergic receptor kinase 2 isoform X1 [K00910; EC 2.7.11.15]
Grk2 (121454366): beta-adrenergic receptor kinase 1 [K00910; EC 2.7.11.15]
Prkca (121436286): protein kinase C alpha type [K02677; EC 2.7.11.13]
121444491: D(1A) dopamine receptor [K04144]
Drd1 (121453616): D(1A) dopamine receptor [K04144]
Oprm1 (121466476): mu-type opioid receptor [K04215]
Adora1 (121445962): adenosine receptor A1 [K04265]
Cacna1a (121455716): voltage-dependent P/Q-type calcium channel subunit alpha-1A [K04344]
Prkacb (121451033): cAMP-dependent protein kinase catalytic subunit beta isoform X1 [K04345; EC 2.7.11.11]
Prkaca (121455756): cAMP-dependent protein kinase catalytic subunit alpha [K04345; EC 2.7.11.11]
Gng12 (121434081): guanine nucleotide-binding protein G(I)/G(S)/G(O) subunit gamma-12 [K04347]
Gng14 (121447130): putative guanine nucleotide-binding protein G(I)/G(S)/G(O) subunit gamma-14 [K04347]
121455237: beta-arrestin-1 isoform X1 [K04439]
Arrb2 (121456412): beta-arrestin-2 [K04439]
121458738: beta-arrestin-1-like isoform X1 [K04439]
Gnao1 (121446774): guanine nucleotide-binding protein G(o) subunit alpha isoform X1 [K04534]
121441334: guanine nucleotide-binding protein G(I)/G(S)/G(T) subunit beta-1-like [K04536]
121443529: guanine nucleotide-binding protein G(I)/G(S)/G(T) subunit beta-1 [K04536]
121448045: guanine nucleotide-binding protein G(I)/G(S)/G(T) subunit beta-1 [K04536]
Gnb2 (121445292): guanine nucleotide-binding protein G(I)/G(S)/G(T) subunit beta-2 [K04537]
Gnb4 (121452935): guanine nucleotide-binding protein subunit beta-4 isoform X1 [K04538]
Gnb5 (121466217): guanine nucleotide-binding protein subunit beta-5 [K04539]
Gng3 (121454312): guanine nucleotide-binding protein G(I)/G(S)/G(O) subunit gamma-3 [K04540]
121432656: guanine nucleotide-binding protein G(I)/G(S)/G(O) subunit gamma-4 [K04541]
Gng4 (121432753): guanine nucleotide-binding protein G(I)/G(S)/G(O) subunit gamma-4 [K04541]
Gng5 (121447724): guanine nucleotide-binding protein G(I)/G(S)/G(O) subunit gamma-5 [K04542]
121452966: guanine nucleotide-binding protein G(I)/G(S)/G(O) subunit gamma-5 [K04542]
Gng7 (121459792): guanine nucleotide-binding protein G(I)/G(S)/G(O) subunit gamma-7 [K04543]
Gng8 (121450195): guanine nucleotide-binding protein G(I)/G(S)/G(O) subunit gamma-8 [K04544]
Gng10 (121451544): guanine nucleotide-binding protein G(I)/G(S)/G(O) subunit gamma-10 [K04545]
121447476: guanine nucleotide-binding protein G(I)/G(S)/G(O) subunit gamma-11 [K04546]
Gng11 (121463435): guanine nucleotide-binding protein G(I)/G(S)/G(O) subunit gamma-11 [K04546]
121462469: guanine nucleotide-binding protein G(I)/G(S)/G(O) subunit gamma-13 [K04547]
Gng13 (121463952): guanine nucleotide-binding protein G(I)/G(S)/G(O) subunit gamma-13 [K04547]
Gngt1 (121463507): guanine nucleotide-binding protein G(T) subunit gamma-T1 [K04548]
Gngt2 (121456481): guanine nucleotide-binding protein G(I)/G(S)/G(O) subunit gamma-T2 [K04549]
Gabbr1 (121435439): gamma-aminobutyric acid type B receptor [K04615]
Gabbr2 (121458339): gamma-aminobutyric acid type B receptor [K04615]
121434752: guanine nucleotide-binding protein G(i) subunit alpha-1 [K04630]
121437910: guanine nucleotide-binding protein G(i) subunit alpha-3 [K04630]
Gnai3 (121446778): guanine nucleotide-binding protein G(i) subunit alpha-3 [K04630]
121458947: guanine nucleotide-binding protein G(i) subunit alpha-1 [K04630]
Gnai2 (121464390): guanine nucleotide-binding protein G(i) subunit alpha-2 [K04630]
Gnas (121440830): guanine nucleotide-binding protein G(s) subunit alpha isoforms XLas isoform X1 [K04632]
121440831: neuroendocrine secretory protein 55-like [K04632]
Cacna1b (121462813): voltage-dependent N-type calcium channel subunit alpha-1B isoform X1 [K04849]
Kcnj3 (121433213): G protein-activated inward rectifier potassium channel 1 [K04997]
Kcnj5 (121452002): G protein-activated inward rectifier potassium channel 4 [K04999]
Kcnj6 (121461817): G protein-activated inward rectifier potassium channel 2 isoform X1 [K05000]
Kcnj9 (121442059): G protein-activated inward rectifier potassium channel 3 [K05002]
Gabra3 (121440242): gamma-aminobutyric acid receptor subunit alpha [K05175]
121440443: gamma-aminobutyric acid receptor subunit alpha [K05175]
Gabra5 (121450531): gamma-aminobutyric acid receptor subunit alpha [K05175]
Gabra4 (121460724): gamma-aminobutyric acid receptor subunit alpha [K05175]
Gabra2 (121460835): gamma-aminobutyric acid receptor subunit alpha [K05175]
Gabra1 (121463719): gamma-aminobutyric acid receptor subunit alpha [K05175]
Gabra6 (121463907): gamma-aminobutyric acid receptor subunit alpha [K05175]
Gabrb3 (121446877): gamma-aminobutyric acid receptor subunit beta [K05181]
Gabrb1 (121460692): gamma-aminobutyric acid receptor subunit beta [K05181]
Gabrb2 (121463664): gamma-aminobutyric acid receptor subunit beta [K05181]
121440235: gamma-aminobutyric acid receptor subunit epsilon-like [K05185]
121440466: LOW QUALITY PROTEIN: gamma-aminobutyric acid receptor subunit epsilon-like [K05185]
Gabrg3 (121446436): gamma-aminobutyric acid receptor subunit gamma [K05186]
Gabrg1 (121460779): gamma-aminobutyric acid receptor subunit gamma [K05186]
Gabrg2 (121463752): gamma-aminobutyric acid receptor subunit gamma [K05186]
Gabrp (121464026): gamma-aminobutyric acid receptor subunit pi [K05189]
121458405: gamma-aminobutyric acid receptor subunit rho-1 [K05190]
Gnb3 (121437224): guanine nucleotide-binding protein G(I)/G(S)/G(T) subunit beta-3 [K07825]
Gng2 (121438645): guanine nucleotide-binding protein G(I)/G(S)/G(O) subunit gamma-2 [K07826]
Adcy1 (121459308): adenylate cyclase type 1 [K08041; EC 4.6.1.1]
Adcy2 (121433645): adenylate cyclase type 2 [K08042; EC 4.6.1.1]
121439713: adenylate cyclase 3 [K08043; EC 4.6.1.1]
121439725: adenylate cyclase 3 [K08043; EC 4.6.1.1]
Adcy4 (121434995): adenylate cyclase type 4 [K08044; EC 4.6.1.1]
Adcy5 (121461694): adenylate cyclase type 5 [K08045; EC 4.6.1.1]
Adcy6 (121441427): adenylate cyclase type 6 isoform X1 [K08046; EC 4.6.1.1]
Adcy7 (121446853): adenylate cyclase type 7 [K08047; EC 4.6.1.1]
Adcy8 (121461516): adenylate cyclase type 8 isoform X1 [K08048; EC 4.6.1.1]
Adcy9 (121463621): adenylate cyclase type 9 isoform X1 [K08049; EC 4.6.1.1]
121436435: G protein-coupled receptor kinase [K08291; EC 2.7.11.16]
121445804: G protein-coupled receptor kinase [K08291; EC 2.7.11.16]
Grk6 (121453371): G protein-coupled receptor kinase 6 isoform X1 [K08291; EC 2.7.11.16]
Grk5 (121453996): G protein-coupled receptor kinase 5 isoform X1 [K08291; EC 2.7.11.16]
121459367: G protein-coupled receptor kinase [K08291; EC 2.7.11.16]
Pde4b (121447973): cAMP-specific 3',5'-cyclic phosphodiesterase 4B isoform X1 [K13293; EC 3.1.4.53]
Pde4a (121451500): cAMP-specific 3',5'-cyclic phosphodiesterase 4A isoform X1 [K13293; EC 3.1.4.53]
Pde4d (121455669): cAMP-specific 3',5'-cyclic phosphodiesterase 4D isoform X1 [K13293; EC 3.1.4.53]
Pde4c (121462538): cAMP-specific 3',5'-cyclic phosphodiesterase 4C [K13293; EC 3.1.4.53]
Pde3b (121457850): cGMP-inhibited 3',5'-cyclic phosphodiesterase B [K13296; EC 3.1.4.17]
121439071: dual 3',5'-cyclic-AMP and -GMP phosphodiesterase 11A [K13298; EC 3.1.4.17, 3.1.4.35]
Pde11a (121439302): dual 3',5'-cyclic-AMP and -GMP phosphodiesterase 11A [K13298; EC 3.1.4.17, 3.1.4.35]
Pde1a (121439269): calcium/calmodulin-dependent 3',5'-cyclic nucleotide phosphodiesterase 1A isoform X1 [K13755; EC 3.1.4.17]
Pde1c (121439705): calcium/calmodulin-dependent 3',5'-cyclic nucleotide phosphodiesterase 1C isoform X1 [K13755; EC 3.1.4.17]
Pde1b (121459281): calcium/calmodulin-dependent 3',5'-cyclic nucleotide phosphodiesterase 1B isoform X1 [K13755; EC 3.1.4.17]
Slc32a1 (121459977): solute carrier family 32 (vesicular inhibitory amino acid transporter) [K15015]
Pde2a (121463644): cGMP-dependent 3',5'-cyclic phosphodiesterase isoform X1 [K18283; EC 3.1.4.17]
Pde7b (121449451): cAMP-specific 3',5'-cyclic phosphodiesterase 7B isoform X1 [K18436; EC 3.1.4.53]
Pde7a (121458371): high affinity cAMP-specific 3',5'-cyclic phosphodiesterase 7A [K18436; EC 3.1.4.53]
Pde8a (121447381): high affinity cAMP-specific and IBMX-insensitive 3',5'-cyclic phosphodiesterase 8A [K18437; EC 3.1.4.53]
Pde8b (121455887): high affinity cAMP-specific and IBMX-insensitive 3',5'-cyclic phosphodiesterase 8B isoform X1 [K18437; EC 3.1.4.53]
Pde10a (121466393): cAMP and cAMP-inhibited cGMP 3',5'-cyclic phosphodiesterase 10A isoform X1 [K18438; EC 3.1.4.17, 3.1.4.35]
Pde3a (121442472): cGMP-inhibited 3',5'-cyclic phosphodiesterase A [K19021; EC 3.1.4.17]
Prkcb (121458065): protein kinase C beta type [K19662; EC 2.7.11.13]
Prkcg (121449728): protein kinase C gamma type [K19663; EC 2.7.11.13]
